Organism: Ulvibacter antarcticus. Proteins placed by automatic annotation (unreviewed entries).

Sub-pathway: lipid IV(A) from (3R)-3-hydroxytetradecanoyl-[acyl-carrier-protein] and UDP-N-acetyl-alpha-D-glucosamine
Step 2 of 6: UDP-3-O-acyl-N-acetylglucosamine deacetylase (EC 3.5.1.108); 3-hydroxyacyl-[acyl-carrier-protein] dehydratase (EC 4.2.1.59). Genes: lpxC (BXY75_1334, A0A3L9Z279)
  a UDP-3-O-[(3R)-3-hydroxyacyl]-N-acetyl-alpha-D-glucosamine + H2O = a UDP-3-O-[(3R)-3-hydroxyacyl]-alpha-D-glucosamine + acetate [RHEA:67816]
  a (3R)-hydroxyacyl-[ACP] = a (2E)-enoyl-[ACP] + H2O [RHEA:13097]
Step 6 of 6: tetraacyldisaccharide 4'-kinase (EC 2.7.1.130). Genes: lpxK (BXY75_2618, A0A3L9YTJ9)
  a lipid A disaccharide + ATP = a lipid IVA + ADP + H(+) [RHEA:67840]

Pathway: lipid IV(A) biosynthesis (glycolipid biosynthesis) in Ulvibacter antarcticus.
